A KEGG organism pathway
Organism: Gambusia affinis (western mosquitofish) (Eukaryotes > Animals > Fishes > other Teleostei)
Projected from a reference pathway through KEGG orthologs, so not all of it need apply to this organism.

## Interactions and regulation (reference wiring, genes placed by orthology)
3',5'-Cyclic AMP activates rapgef2b and prkacaa group (prkacaa, prkacba, prkacbb, 122829699 [PKA]).
rapgef2b activates hrasb group (hrasb, kras, rras, rras2, mrasa, zgc:55558).
hrasb group activates braf, raf1a and araf.
araf activates map2k1 and map2k2a by phosphorylation.
map2k2a phosphorylates mapk3/mapk1.
mapk3/mapk1 binds lamtor3.
mapk3/mapk1 phosphorylates maptb/122822858 [MAPT], stmn1a/122830655 [STMN1], pla2g4ab/122821315 [PLA2G4], mknk1/mknk2b, rps6ka3b group (rps6ka3b, rps6kal, rps6ka2, rps6ka1), elk1, elk4 and the complex of myca/mych/122841724 [MYC] + max/122846578 [MAX].
lamtor3 binds map2k1 and map2k2a.
map2k1 phosphorylates mapk3/mapk1.
rps6ka3b group phosphorylates atf4b/atf4a.
mknk1/mknk2b phosphorylates atf4b/atf4a.
raf1a phosphorylates map2k1 and map2k2a.
braf phosphorylates map2k1 and map2k2a.
prkacaa group phosphorylates rap1aa/122833974 [RAP1A]/122826820 [RAP1B].
rap1aa/122833974 [RAP1A]/122826820 [RAP1B] activates braf.
Diacylglycerol activates prkcab group (prkcab, prkcaa, prkcbb, prkcg, 122829859 [PRKCB]) and prkacaa group.
prkcab group phosphorylates hrasb group and raf1a.
cacna1aa group (cacna1aa, cacna1ab, cacna1ba, cacna1bb, cacna1c, cacna1da, cacna1db, cacna1fa, cacna1fb, cacna1g, cacna2d1a, cacna2d2a, cacna2d2b, cacna2d3a, cacnb1, cacnb2a, cacnb4a, cacng2a, cacng3b, cacng3a, cacng6b, cacng7b, cacng7a, cacng8b, 122822297 [CACNA1H], 122836924 [CACNA1S], 122835732 [CACNA2D1], 122834295 [CACNA2D3], 122836049 [CACNA2D4], 122826866 [CACNB4], 122830330 [CACNG2], 122843770 [CACNG6], 122843551 [CACNG8]) is linked to rasgrf1 group (rasgrf1, rasgrf2a, rasgrf2b, 122822870 [RASGRF1]) and rasgrp4 group (rasgrp4, rasgrp3, 122846293 [RASGRP1], 122820515 [RASGRP2]) via Calcium cation.
rasgrp4 group activates hrasb group.
rasgrf1 group activates hrasb group.
egf group (egf, tgfa, fgf2, fgf6b, fgf17, fgf10b, fgf5, fgf8b, fgf18a, fgf24, fgf20b, fgf16, fgf22, fgf9, fgf7, fgf8a, fgf3, fgf4, fgf10a, fgf19, fgf21, fgf23, ngfb, bdnf, ntf3, insb, ins, igf1, igf3, igf2b, pdgfab, pdgfba, pdgfd, pdgfc, kitlga, vegfab, vegfba, pgfa, pgfb, vegfd, vegfc, hgfa, hgfb, angpt4, angpt1, angpt2a, angpt2b, efna5b, efna3b, efna1b, efna1a, efna3a, efna2a, gdnfa, 122828663 [EREG], 122844537 [FGF1], 122829771 [FGF], 122835104 [FGF], 122844101 [FGF], 122835106 [FGF23], 122832086 [NGFB], 122830142 [PDGFA], 122826568 [KITLG], 122826935 [VEGFC_D], si:dkey-246i14.3, 122838549 [EFNA], 122846979 [EFNA], 122828144 [GDNF], 122841573 [NRTN], 122840534 [ARTN], 122830432 [PSPN]) activates egfra group (egfra, erbb2, erbb3b, fgfr1b, fgfr1a, fgfr2, fgfr3, fgfr4, ngfra, ngfrb, nradd, ntrk1, ntrk2a, ntrk2b, insrb, insra, igf1ra, pdgfra, pdgfrb, csf1ra, csf1rb, kitb, kita, flt3, flt1, kdrl, flt4, kdr, met, epha2b, epha2a, ret, 122824379 [EGFR], 122834715 [ERBB3], 122826847 [ERBB4], 122839361 [ERBB4], si:ch211-167j9.5, 122822814 [IGF1R], 122844817 [PDGFRB], 122824133 [FLT3]).
gna12a group (gna12a, gng12b, gng12a, 122822430 [GNG12]) activates rasa2.
rasa2 inhibits hrasb group.
sos2/122829977 [SOS] binds grb2b.
sos2/122829977 [SOS] activates hrasb group.
grb2b binds egfra group.
nf1a inhibits hrasb group.
rasa1a inhibits hrasb group.
ptprr group (ptprr, dusp3a, 122835768 [PTPN5], 122836170 [PTPN7], 122821352 [DUSP3]) inhibits mapk3/mapk1 by dephosphorylation.
dusp1 group (dusp1, dusp4, dusp16, dusp2, dusp5, dusp7, dusp8a, dusp6, dusp10, si:ch211-195b15.8, 122830244 [DUSP2S]) inhibits mapk3/mapk1 by dephosphorylation.
hsc70 group (hsc70, hspa8b, hspa1b, hspa8, 122821641 [HSPA1_6_8]) inhibits mapk8b group (mapk8b, mapk9, mapk8a, mapk10).
mapk8b group binds mapk8ip3 and crkl/crk/122845411 [CRK].
mapk8b group phosphorylates june group (june, jun, fosaa, 122841430 [JUN], 122825457 [FOS], 122825706 [FOS]), jund/122841505 [JUND], elk1 and tp53.
mapk8b group inhibits nfatc1/122831773 [NFATC1] and nfatc3a/122835198 [NFATC3] by phosphorylation.
ppp3cca group (ppp3cca, ppp3cb, ppp3ca, ppp3ccb, 122820286 [PPP3C], 122842443 [PPP3R]) dephosphorylates nfatc1/122831773 [NFATC1] and nfatc3a/122835198 [NFATC3].
The complex of srfb/122829990 [SRF] + elk4 + elk1 induces expression of fosaa/122825457 [FOS]/122825706 [FOS].
srfb/122829990 [SRF] binds elk1 and elk4.
cdc42l group (cdc42l, cdc42, rac2, rac3b, 122822057 [RAC1], 122823718 [RAC1], 122823719 [RAC1], 122823720 [RAC1], 122823722 [RAC1], 122839609 [CDC42], 122843911 [CDC42]) activates pak1/pak2b/122846228 [PAK2].
pak1/pak2b/122846228 [PAK2] phosphorylates map3k2/map3k3/map3k22.
map3k9/map3k10/map3k21 phosphorylates map2k7.
map2k7 binds mapk8ip3.
map2k7 phosphorylates mapk8b group.
map3k8 phosphorylates map3k14a/map3k14b, ikbkb group (ikbkb, ikbkg, 122823466 [IKBKA], 122842298 [IKBKA]), map2k1 and map2k2a.
ikbkb group acts indirectly on nfkb1 group (nfkb1, nfkb2, rela, relb).
map3k14a/map3k14b acts indirectly on nfkb1 group.
map3k14a/map3k14b phosphorylates ikbkb group.
ppm1na/ppm1nb/ppm1aa inhibits map2k6/122821663 [MAP2K6], map2k7 and map2k4a/map2k4b by dephosphorylation.
map2k4a/map2k4b binds mapk8ip3, crkl/crk/122845411 [CRK], flna and arrb1/122845114 [ARRB].
map2k4a/map2k4b phosphorylates mapk8b group.
map2k6/122821663 [MAP2K6] phosphorylates mapk11 group (mapk11, mapk13, mapk14b, mapk12a, mapk14a, zgc:171775, 122826510 [P38]).
mapk11 group phosphorylates atf2, elk1, tp53, elk4, ddit3, max/122846578 [MAX], mef2cb/mef2ca, mapkapk5, mapkapk2a/mapkapk3/122834690 [MAPKAPK3], rps6ka5/rps6ka4 and cdc25b.
rps6ka5/rps6ka4 phosphorylates atf4b/atf4a.
mapkapk2a/mapkapk3/122834690 [MAPKAPK3] phosphorylates hspb1/122847171 [HSPB1] and atf4b/atf4a.
mapkapk5 phosphorylates hspb1/122847171 [HSPB1].
mapk8ip2/122819202 [MAPK8IP1]/122836143 [MAPK8IP1] binds mapk8b group, map2k7 and 122820522 [MAP3K11].
122820522 [MAP3K11] binds mapk8ip3.
122820522 [MAP3K11] phosphorylates map2k7.
dusp4 group (dusp4, dusp16, dusp2, dusp5, dusp7, dusp8a, dusp10, si:ch211-195b15.8, 122830244 [DUSP2S]) inhibits mapk8b group and mapk11 group by dephosphorylation.
mecom inhibits mapk8b group.
tnfa activates tnfrsf1a/si:ch211-112c15.8.
tnfrsf1a/si:ch211-112c15.8 is linked to tradd (relation type not given).
tradd activates traf2b/122819276 [TRAF2]/122827742 [TRAF2].
tradd indirectly activates casp3a/122837161 [CASP3].
casp3a/122837161 [CASP3] activates stk3/122834215 [STK4] and pak1/pak2b/122846228 [PAK2].
traf2b/122819276 [TRAF2]/122827742 [TRAF2] activates map4k2, map3k5/si:ch211-1i11.3 and tab1.
tab1 activates map3k7/122846497 [MAP3K7].
map3k7/122846497 [MAP3K7] phosphorylates map3k14a/map3k14b, ikbkb group, map2k6/122821663 [MAP2K6] and nlk1/nlk2.
map3k5/si:ch211-1i11.3 phosphorylates map2k6/122821663 [MAP2K6].
122828499 [IL1B] activates 122839835 [IL1R1]/122832755 [IL1RAP].
122839835 [IL1R1]/122832755 [IL1RAP] activates myd88.
myd88 activates irak1/irak4.
irak1/irak4 indirectly activates traf6.
traf6 binds tab1.
cd40lg/faslg activates fas.
fas activates daxx/122843628 [DAXX].
daxx/122843628 [DAXX] activates map3k5/si:ch211-1i11.3.
tgfb1a group (tgfb1a, tgfb5, tgfb3, 122825468 [TGFB3]) activates tgfbr2b/tgfbr1b/122843422 [TGFBR2].
tgfbr2b/tgfbr1b/122843422 [TGFBR2] activates daxx/122843628 [DAXX].
map3k12/map3k13/122833536 [MAP3K12] phosphorylates map2k7.
map3k20a/122841174 [ZAK] phosphorylates map2k7.
akt3b group (akt3b, akt2, akt3a, akt1) inhibits map3k5/si:ch211-1i11.3 and map2k4a/map2k4b by phosphorylation.
ptprr group inhibits mapk8b group and mapk11 group by dephosphorylation.
gadd45ga group (gadd45ga, gadd45ab, gadd45aa, 122838546 [GADD45], 122846239 [GADD45], 122847045 [GADD45]) activates map3k4.
map3k4 activates map2k6/122821663 [MAP2K6] by phosphorylation.
tab2 binds traf6.
tab2 activates map3k7/122846497 [MAP3K7].
ecsit binds traf6.
taok2b group (taok2b, taok3a, taok1a, taok3b, 122821640 [TAO], 122845320 [TAO]) activates map2k6/122821663 [MAP2K6] by phosphorylation.
ppm1bb/ppm1ba inhibits map3k7/122846497 [MAP3K7] by dephosphorylation.
ppp5c inhibits map3k5/si:ch211-1i11.3 by dephosphorylation.
map2k5 phosphorylates mapk7.
mapk7 phosphorylates nr4a1/122834651 [NR4A1].

## Genes
casp3a (122830167): caspase-3a [K02187; EC 3.4.22.56]
122837161: caspase-3-like isoform X1 [K02187; EC 3.4.22.56]
daxx (122843545): death-associated protein 6 [K02308]
122843628: death-associated protein 6 [K02308]
nfkb1 (122836752): nuclear factor NF-kappa-B p105 subunit isoform X1 [K02580]
122832086: nerve growth factor, beta [K02582]
ngfb (122833493): nerve growth factor, beta [K02582]
ngfra (122821945): tumor necrosis factor receptor superfamily member 16 [K02583]
ngfrb (122823564): nerve growth factor receptor b [K02583]
nradd (122831474): tumor necrosis factor receptor superfamily member 16 [K02583]
prkcab (122822576): protein kinase C alpha type isoform X1 [K02677; EC 2.7.11.13]
prkcaa (122829343): protein kinase C, alpha, a isoform X1 [K02677; EC 2.7.11.13]
hrasb (122835505): HRas proto-oncogene, GTPase b [K02833]
122829977: son of sevenless [K03099]
sos2 (122845940): son of sevenless homolog 2 isoform X1 [K03099]
tnfa (122843995): tumor necrosis factor superfamily, member 2 [K03156]
tnfrsf1a (122831012): tumor necrosis factor receptor superfamily member 1A [K03158]
si:ch211-112c15.8 (122836214): tumor necrosis factor receptor superfamily member 1A isoform X1 [K03158]
tradd (122843398): tumor necrosis factor receptor type 1-associated DEATH domain protein [K03171]
122819276: TNF receptor-associated factor 2-like [K03173; EC 2.3.2.27]
traf2b (122819462): TNF receptor-associated factor 2 isoform X1 [K03173; EC 2.3.2.27]
122827742: TNF receptor-associated factor 2-like [K03173; EC 2.3.2.27]
traf6 (122845565): TNF receptor-associated factor 6 [K03175; EC 2.3.2.27]
ntrk1 (122830607): high affinity nerve growth factor receptor isoform X1 [K03176; EC 2.7.10.1]
122821641: heat shock 70 kDa protein 1 [K03283]
hsc70 (122831349): heat shock cognate 71 kDa protein [K03283]
hspa8b (122832704): heat shock protein family A (Hsp70) member 8b [K03283]
hspa1b (122837131): heat shock 70 kDa protein-like [K03283]
hspa8 (122845062): heat shock cognate 71 kDa protein [K03283]
cacna1aa (122822399): voltage-dependent calcium channel P/Q type alpha-1A [K04344]
cacna1ab (122829890): voltage-dependent calcium channel P/Q type alpha-1A [K04344]
prkacaa (122821901): protein kinase, cAMP-dependent, catalytic, alpha, genome duplicate a isoform X1 [K04345; EC 2.7.11.11]
122829699: cAMP-dependent protein kinase catalytic subunit alpha [K04345; EC 2.7.11.11]
prkacba (122838694): protein kinase, cAMP-dependent, catalytic, beta a isoform X1 [K04345; EC 2.7.11.11]
prkacbb (122841257): protein kinase, cAMP-dependent, catalytic, beta b isoform X1 [K04345; EC 2.7.11.11]
gna12a (122829843): guanine nucleotide-binding protein subunit alpha-12a [K04346]
122822430: guanine nucleotide-binding protein G(I)/G(S)/G(O) subunit gamma-7-like [K04347]
gng12b (122838145): guanine nucleotide-binding protein G(I)/G(S)/G(O) subunit gamma-12 [K04347]
gng12a (122840542): guanine nucleotide-binding protein G(I)/G(S)/G(O) subunit gamma-12a [K04347]
122820286: serine/threonine-protein phosphatase 2B catalytic subunit alpha isoform isoform X1 [K04348; EC 3.1.3.16]
ppp3cca (122827762): protein phosphatase 3, catalytic subunit, gamma isozyme, a isoform X1 [K04348; EC 3.1.3.16]
ppp3cb (122837238): serine/threonine-protein phosphatase 2B catalytic subunit beta isoform isoform X1 [K04348; EC 3.1.3.16]
ppp3ca (122844443): serine/threonine-protein phosphatase 2B catalytic subunit alpha isoform isoform X1 [K04348; EC 3.1.3.16]
ppp3ccb (122847231): protein phosphatase 3, catalytic subunit, gamma isozyme, b isoform X1 [K04348; EC 3.1.3.16]
122822870: Ras-specific guanine nucleotide-releasing factor 1 [K04349]
rasgrf1 (122835461): Ras-specific guanine nucleotide-releasing factor 1 [K04349]
rasgrp4 (122832873): RAS guanyl-releasing protein 1 [K04350]
122846293: RAS guanyl-releasing protein 1 [K04350]
rasa1a (122828190): Ras GTPase-activating protein 1 [K04352]
122833974: ras-related protein Rap-1A-like [K04353]
rap1aa (122838766): RAP1A, member of RAS oncogene family a [K04353]
bdnf (122822273): brain-derived neurotrophic factor [K04355]
ntf3 (122826264): neurotrophin 3 [K04356]
egf (122837113): pro-epidermal growth factor isoform X1 [K04357]
fgf6b (122826209): fibroblast growth factor [K04358]
fgf17 (122827709): fibroblast growth factor [K04358]
fgf10b (122827911): fibroblast growth factor [K04358]
fgf5 (122828712): fibroblast growth factor [K04358]
fgf8b (122829572): fibroblast growth factor [K04358]
122829771: fibroblast growth factor [K04358]
122835104: fibroblast growth factor [K04358]
fgf18a (122836599): fibroblast growth factor [K04358]
fgf24 (122836708): fibroblast growth factor [K04358]
fgf20b (122837264): fibroblast growth factor [K04358]
fgf16 (122837383): fibroblast growth factor [K04358]
fgf22 (122839003): fibroblast growth factor [K04358]
fgf9 (122839911): fibroblast growth factor [K04358]
fgf7 (122841512): fibroblast growth factor [K04358]
fgf8a (122842565): fibroblast growth factor [K04358]
122844101: fibroblast growth factor [K04358]
fgf3 (122844858): fibroblast growth factor [K04358]
fgf4 (122845584): fibroblast growth factor [K04358]
fgf10a (122846915): fibroblast growth factor [K04358]
pdgfab (122822550): platelet-derived growth factor alpha polypeptide b isoform X1 [K04359]
122830142: platelet-derived growth factor subunit A [K04359]
ntrk2a (122827783): neurotrophic tyrosine kinase, receptor, type 2a isoform X1 [K04360; EC 2.7.10.1]
ntrk2b (122846831): neurotrophic tyrosine kinase, receptor, type 2b isoform X1 [K04360; EC 2.7.10.1]
122824379: melanoma receptor tyrosine-protein kinase isoform X1 [K04361; EC 2.7.10.1]
egfra (122841048): epidermal growth factor receptor [K04361; EC 2.7.10.1]
fgfr1b (122819204): fibroblast growth factor receptor 1b [K04362; EC 2.7.10.1]
fgfr1a (122828077): fibroblast growth factor receptor 1-A isoform X1 [K04362; EC 2.7.10.1]
pdgfra (122838005): platelet-derived growth factor receptor alpha [K04363; EC 2.7.10.1]
grb2b (122822113): growth factor receptor-bound protein 2b [K04364]
braf (122826068): serine/threonine-protein kinase B-raf isoform X1 [K04365; EC 2.7.11.1]
raf1a (122832939): raf-1 proto-oncogene, serine/threonine kinase a isoform X1 [K04366; EC 2.7.11.1]
map2k1 (122835026): dual specificity mitogen-activated protein kinase kinase 1 [K04368; EC 2.7.12.2]
map2k2a (122839029): dual specificity mitogen-activated protein kinase kinase 2a [K04369; EC 2.7.12.2]
lamtor3 (122846656): ragulator complex protein LAMTOR3 [K04370]
mapk3 (122821961): mitogen-activated protein kinase 3 [K04371; EC 2.7.11.24]
mapk1 (122828763): mitogen-activated protein kinase 1 [K04371; EC 2.7.11.24]
mknk1 (122838241): MAP kinase-interacting serine/threonine-protein kinase 1 [K04372; EC 2.7.11.1]
mknk2b (122839164): MAP kinase-interacting serine/threonine-protein kinase 2b [K04372; EC 2.7.11.1]
rps6ka3b (122824397): ribosomal protein S6 kinase alpha-3 isoform X1 [K04373; EC 2.7.11.1]
rps6kal (122837292): ribosomal protein S6 kinase alpha-6 [K04373; EC 2.7.11.1]
rps6ka2 (122842653): ribosomal protein S6 kinase alpha-2 [K04373; EC 2.7.11.1]
rps6ka1 (122845697): ribosomal protein S6 kinase alpha-1 isoform X1 [K04373; EC 2.7.11.1]
atf4b (122822234): activating transcription factor 4b [K04374]
atf4a (122830317): cyclic AMP-dependent transcription factor ATF-4 [K04374]
elk1 (122842806): ETS domain-containing protein Elk-1 [K04375]
elk4 (122833662): ETS domain-containing protein Elk-4 isoform X1 [K04376]
myca (122824063): transcriptional regulator Myc-A isoform X1 [K04377]
mych (122834505): myelocytomatosis oncogene homolog [K04377]
122841724: transcriptional regulator Myc-B-like [K04377]
122829990: serum response factor-like [K04378]
srfb (122842702): serum response factor b isoform X1 [K04378]
122825457: proto-oncogene c-Fos-like isoform X1 [K04379]
122825706: proto-oncogene c-Fos-like [K04379]
fosaa (122845838): proto-oncogene c-Fos [K04379]
maptb (122821690): microtubule-associated protein tau isoform X1 [K04380]
122822858: microtubule-associated protein tau-like isoform X1 [K04380]
122830655: stathmin 1 [K04381]
stmn1a (122843378): stathmin 1 [K04381]
122839835: interleukin-1 receptor type 1-like [K04386]
tgfbr2b (122831193): TGF-beta receptor type-2 isoform X1 [K04388; EC 2.7.11.30]
122843422: TGF-beta receptor type-2-like [K04388; EC 2.7.11.30]
cd40lg (122837358): CD40 ligand [K04389]
faslg (122839075): tumor necrosis factor ligand superfamily member 6 isoform X1 [K04389]
fas (122842973): tumor necrosis factor receptor superfamily member 6 [K04390]
122822057: ras-related C3 botulinum toxin substrate 1 [K04392]
122823718: rho-related protein rac1A-like isoform X1 [K04392]
122823719: ras-related C3 botulinum toxin substrate 1-like [K04392]
122823720: ras-related C3 botulinum toxin substrate 1-like [K04392]
122823722: ras-related C3 botulinum toxin substrate 1-like [K04392]
cdc42l (122830998): cell division cycle 42, like [K04393]
cdc42 (122834160): cell division control protein 42 homolog [K04393]
122839609: cell division control protein 42 homolog isoform X1 [K04393]
122843911: cell division control protein 42 homolog [K04393]
gadd45ga (122827690): growth arrest and DNA-damage-inducible, gamma a [K04402]
122838546: growth arrest and DNA damage-inducible protein GADD45 beta-like [K04402]
gadd45ab (122838895): LOW QUALITY PROTEIN: growth arrest and DNA-damage-inducible, alpha, b [K04402]
gadd45aa (122840541): growth arrest and DNA-damage-inducible, alpha, a isoform X1 [K04402]
122846239: growth arrest and DNA damage-inducible protein GADD45 beta-like [K04402]
122847045: growth arrest and DNA damage-inducible protein GADD45 gamma-like isoform X1 [K04402]
tab1 (122830327): TAK1-binding protein 1 [K04403]
tab2 (122824823): TAK1-binding protein 2 [K04404]
ecsit (122820432): evolutionarily conserved signaling intermediate in Toll pathway [K04405]
122842434: mitogen-activated protein kinase kinase kinase kinase 3-like isoform X1 [K04406; EC 2.7.11.1]
122826853: traf2 and NCK-interacting protein kinase-like isoform X1 [K04407; EC 2.7.11.1]
122836741: mitogen-activated protein kinase kinase kinase kinase 4-like isoform X1 [K04407; EC 2.7.11.1]
122840429: mitogen-activated protein kinase kinase kinase kinase 4-like isoform X1 [K04407; EC 2.7.11.1]
pak1 (122832166): serine/threonine-protein kinase PAK 1 isoform X1 [K04409; EC 2.7.11.1]
pak2b (122838969): serine/threonine-protein kinase PAK 2b [K04410; EC 2.7.11.1]
122846228: serine/threonine-protein kinase PAK 2-like [K04410; EC 2.7.11.1]
122834215: serine\/threonine-protein kinase 4-like [K04411]
stk3 (122844201): serine\/threonine-protein kinase 3 isoform X1 [K04412]
map4k2 (122820439): mitogen-activated protein kinase kinase kinase kinase 2 isoform X1 [K04414; EC 2.7.11.1]
map3k8 (122824156): mitogen-activated protein kinase kinase kinase 8 [K04415; EC 2.7.11.25]
map3k9 (122845823): mitogen-activated protein kinase kinase kinase 9 isoform X1 [K04417; EC 2.7.11.25]
map3k10 (122833271): mitogen-activated protein kinase kinase kinase 10 [K04418; EC 2.7.11.25]
122820522: mitogen-activated protein kinase kinase kinase 11 [K04419; EC 2.7.11.25]
map3k2 (122826942): mitogen-activated protein kinase kinase kinase 2 isoform X1 [K04420; EC 2.7.11.25]
map3k3 (122821891): mitogen-activated protein kinase kinase kinase 3 [K04421; EC 2.7.11.25]
map3k22 (122824584): mitogen-activated protein kinase kinase kinase 22 [K04421; EC 2.7.11.25]
map3k13 (122839945): LOW QUALITY PROTEIN: mitogen-activated protein kinase kinase kinase 13 [K04422; EC 2.7.11.25]
122833536: mitogen-activated protein kinase kinase kinase 12-like [K04423; EC 2.7.11.25]
map3k12 (122839176): mitogen-activated protein kinase kinase kinase 12 [K04423; EC 2.7.11.25]
map3k20a (122839684): mitogen-activated protein kinase kinase kinase 20 [K04424; EC 2.7.11.25]
122841174: mitogen-activated protein kinase kinase kinase 7-like [K04424; EC 2.7.11.25]
map3k5 (122825130): mitogen-activated protein kinase kinase kinase 5 [K04426; EC 2.7.11.25]
si:ch211-1i11.3 (122831685): mitogen-activated protein kinase kinase kinase 5 isoform X1 [K04426; EC 2.7.11.25]
map3k7 (122825699): mitogen-activated protein kinase kinase kinase 7 isoform X1 [K04427; EC 2.7.11.25]
122846497: mitogen-activated protein kinase kinase kinase 7-like isoform X1 [K04427; EC 2.7.11.25]
map3k4 (122842183): mitogen-activated protein kinase kinase kinase 4 isoform X1 [K04428; EC 2.7.11.25]
122821640: serine/threonine-protein kinase TAO2-like [K04429; EC 2.7.11.1]
taok2b (122823520): serine/threonine-protein kinase TAO2 isoform X1 [K04429; EC 2.7.11.1]
taok3a (122827784): serine/threonine-protein kinase TAO3 isoform X1 [K04429; EC 2.7.11.1]
taok1a (122832450): serine/threonine-protein kinase TAO1 [K04429; EC 2.7.11.1]
122845320: LOW QUALITY PROTEIN: serine/threonine-protein kinase TAO1-A-like [K04429; EC 2.7.11.1]
taok3b (122847169): serine/threonine-protein kinase TAO3 [K04429; EC 2.7.11.1]
map2k4a (122822534): dual specificity mitogen-activated protein kinase kinase 4a isoform X1 [K04430; EC 2.7.12.2]
map2k4b (122823156): dual specificity mitogen-activated protein kinase kinase 4b isoform X1 [K04430; EC 2.7.12.2]
map2k7 (122830227): dual specificity mitogen-activated protein kinase kinase 7 isoform X1 [K04431; EC 2.7.12.2]
122821663: dual specificity mitogen-activated protein kinase kinase 6-like [K04433; EC 2.7.12.2]
map2k6 (122823765): dual specificity mitogen-activated protein kinase kinase 6 [K04433; EC 2.7.12.2]
122819202: C-Jun-amino-terminal kinase-interacting protein 1-like isoform X1 [K04434]
122836143: C-Jun-amino-terminal kinase-interacting protein 1-like [K04434]
mapk8ip2 (122835276): C-Jun-amino-terminal kinase-interacting protein 2 isoform X1 [K04435]
mapk8ip3 (122822340): mitogen-activated protein kinase 8 interacting protein 3 [K04436]
flna (122846601): LOW QUALITY PROTEIN: filamin-A [K04437]
crkl (122819530): C-crk adapter molecule crk [K04438]
crk (122832221): C-crk adapter molecule crk [K04438]
122845411: C-crk adapter molecule crk [K04438]
arrb1 (122832776): beta-arrestin-1 isoform X1 [K04439]
122845114: arrestin red cell isoform X1 [K04439]
mapk8b (122823403): mitogen-activated protein kinase 8 isoform X1 [K04440; EC 2.7.11.24]
mapk9 (122836543): mitogen-activated protein kinase 9 isoform X1 [K04440; EC 2.7.11.24]
mapk8a (122842229): mitogen-activated protein kinase 8 isoform X1 [K04440; EC 2.7.11.24]
mapk10 (122846859): mitogen-activated protein kinase 10 isoform X1 [K04440; EC 2.7.11.24]
zgc:171775 (122826436): STKc_p38 domain-containing protein [K04441; EC 2.7.11.24]
mapk11 (122826508): mitogen-activated protein kinase 11 [K04441; EC 2.7.11.24]
122826510: mitogen-activated protein kinase 12-like [K04441; EC 2.7.11.24]
mapk13 (122827801): mitogen-activated protein kinase 13 [K04441; EC 2.7.11.24]
mapk14b (122834749): mitogen-activated protein kinase 14B isoform X1 [K04441; EC 2.7.11.24]
mapk12a (122835819): mitogen-activated protein kinase 12 [K04441; EC 2.7.11.24]
mapk14a (122837287): mitogen-activated protein kinase 14A isoform X1 [K04441; EC 2.7.11.24]
mapkapk5 (122827905): MAP kinase-activated protein kinase 5 [K04442; EC 2.7.11.1]
mapkapk2a (122833449): MAP kinase-activated protein kinase 2 [K04443; EC 2.7.11.1]
mapkapk3 (122834342): MAP kinase-activated protein kinase 3 [K04444; EC 2.7.11.1]
122834690: MAP kinase-activated protein kinase 2-like [K04444; EC 2.7.11.1]
rps6ka5 (122845968): ribosomal protein S6 kinase alpha-5 [K04445; EC 2.7.11.1]
122831773: nuclear factor of activated T-cells, cytoplasmic 1-like isoform X1 [K04446]
nfatc1 (122843587): nuclear factor of activated T-cells, cytoplasmic 1 [K04446]
june (122819303): junE proto-oncogene, AP-1 transcription factor subunit [K04448]
jun (122839073): transcription factor AP-1 [K04448]
122841430: transcription factor AP-1-like [K04448]
jund (122839120): transcription factor jun-D [K04449]
122841505: transcription factor jun-D-like [K04449]
atf2 (122840186): cyclic AMP-dependent transcription factor ATF-2 isoform X1 [K04450]
tp53 (122819959): cellular tumor antigen p53 [K04451]
ddit3 (122833414): DNA damage-inducible transcript 3 protein [K04452]
max (122824897): protein max isoform X1 [K04453]
122846578: protein max-like [K04453]
mef2cb (122827145): myocyte enhancer factor 2cb isoform X1 [K04454]
mef2ca (122847201): myocyte enhancer factor 2ca [K04454]
hspb1 (122845242): heat shock protein beta-1 [K04455]
122847171: heat shock protein beta-1-like [K04455]
akt3b (122830299): RAC-gamma serine/threonine-protein kinase [K04456; EC 2.7.11.1]
akt2 (122832319): RAC-beta serine/threonine-protein kinase [K04456; EC 2.7.11.1]
akt3a (122842084): RAC-gamma serine/threonine-protein kinase isoform X1 [K04456; EC 2.7.11.1]
akt1 (122846204): RAC-alpha serine/threonine-protein kinase [K04456; EC 2.7.11.1]
ppm1na (122833249): protein phosphatase, Mg2+/Mn2+ dependent, 1Na (putative) [K04457; EC 3.1.3.16]
ppm1nb (122844647): protein phosphatase, Mg2+/Mn2+ dependent, 1Nb (putative) [K04457; EC 3.1.3.16]
ppm1aa (122845859): protein phosphatase 1A isoform X1 [K04457; EC 3.1.3.16]
ptprr (122826378): receptor-type tyrosine-protein phosphatase R [K04458; EC 3.1.3.48]
dusp4 (122819548): dual specificity protein phosphatase 4 [K04459; EC 3.1.3.16, 3.1.3.48]
si:ch211-195b15.8 (122821252): uncharacterized protein si:ch211-195b15.8 [K04459; EC 3.1.3.16, 3.1.3.48]
dusp16 (122826759): dual specificity protein phosphatase 16 [K04459; EC 3.1.3.16, 3.1.3.48]
dusp2 (122826816): dual specificity protein phosphatase 2 [K04459; EC 3.1.3.16, 3.1.3.48]
dusp5 (122829753): dual specificity protein phosphatase 5 [K04459; EC 3.1.3.16, 3.1.3.48]
122830244: dual specificity protein phosphatase 7-like [K04459; EC 3.1.3.16, 3.1.3.48]
dusp7 (122834061): dual specificity protein phosphatase 7 [K04459; EC 3.1.3.16, 3.1.3.48]
dusp8a (122835226): dual specificity protein phosphatase 8a isoform X1 [K04459; EC 3.1.3.16, 3.1.3.48]
ppp5c (122832885): serine/threonine-protein phosphatase 5 isoform X1 [K04460; EC 3.1.3.16]
ppm1bb (122823818): protein phosphatase 1bb isoform X1 [K04461; EC 3.1.3.16]
ppm1ba (122842063): protein phosphatase 1B isoform X1 [K04461; EC 3.1.3.16]
mecom (122832390): histone-lysine N-methyltransferase MECOM isoform X1 [K04462; EC 2.1.1.367]
map2k5 (122841676): dual specificity mitogen-activated protein kinase kinase 5 isoform X1 [K04463; EC 2.7.12.2]
mapk7 (122823578): mitogen-activated protein kinase 7 [K04464; EC 2.7.11.24]
nr4a1 (122832164): nuclear receptor subfamily 4 group A member 1 [K04465]
122834651: nuclear receptor subfamily 4 group A member 1-like [K04465]
map3k14a (122822000): mitogen-activated protein kinase kinase kinase 14 [K04466; EC 2.7.11.25]
map3k14b (122822864): uncharacterized protein LOC122822864 isoform X1 [K04466; EC 2.7.11.25]
122823466: inhibitor of nuclear factor kappa-B kinase subunit alpha-like [K04467; EC 2.7.11.10]
122842298: inhibitor of nuclear factor kappa-B kinase subunit alpha-like [K04467; EC 2.7.11.10]
nlk1 (122821642): nemo-like kinase, type 1 [K04468; EC 2.7.11.24]
nlk2 (122832541): serine/threonine-protein kinase NLK isoform X1 [K04468; EC 2.7.11.24]
nfkb2 (122842767): LOW QUALITY PROTEIN: nuclear factor NF-kappa-B p100 subunit [K04469]
122828499: interleukin-1 beta-like [K04519]
insb (122837576): insulin [K04526]
ins (122845354): insulin [K04526]
insrb (122838631): insulin receptor b [K04527; EC 2.7.10.1]
insra (122841621): insulin receptor a [K04527; EC 2.7.10.1]
tgfbr1b (122824079): TGF-beta receptor type-1b isoform X1 [K04674; EC 2.7.11.30]
122832755: interleukin-1 receptor accessory protein [K04723]
myd88 (122824582): myeloid differentiation primary response protein MyD88 [K04729]
irak1 (122840396): interleukin-1 receptor-associated kinase 1 isoform X1 [K04730; EC 2.7.11.1]
irak4 (122835248): interleukin-1 receptor-associated kinase 4 [K04733; EC 2.7.11.1]
rela (122820524): transcription factor p65 isoform X1 [K04735]
cacna1ba (122828040): voltage-dependent calcium channel N type alpha-1B [K04849]
cacna1bb (122846926): voltage-dependent calcium channel N type alpha-1B [K04849]
cacna1c (122826690): voltage-dependent calcium channel L type alpha-1C [K04850]
cacna1da (122833388): voltage-dependent calcium channel L type alpha-1D [K04851]
cacna1db (122840116): voltage-dependent calcium channel L type alpha-1D [K04851]
cacna1fa (122819169): voltage-dependent calcium channel L type alpha-1F [K04853]
cacna1fb (122841771): voltage-dependent calcium channel L type alpha-1F [K04853]
cacna1g (122822961): voltage-dependent calcium channel T type alpha-1G [K04854]
122822297: voltage-dependent calcium channel T type alpha-1H [K04855]
122836924: voltage-dependent calcium channel L type alpha-1S [K04857]
cacna2d1a (122826393): voltage-dependent calcium channel alpha-2/delta-1 [K04858]
122835732: voltage-dependent calcium channel alpha-2/delta-1 [K04858]
cacna2d2a (122833924): voltage-dependent calcium channel alpha-2/delta-2 [K04859]
cacna2d2b (122834518): voltage-dependent calcium channel alpha-2/delta-2 [K04859]
cacna2d3a (122833874): voltage-dependent calcium channel alpha-2/delta-3 [K04860]
122834295: voltage-dependent calcium channel alpha-2/delta-3 [K04860]
122836049: voltage-dependent calcium channel subunit alpha-2/delta-4-like [K04861]
cacnb1 (122821743): voltage-dependent calcium channel beta-1 [K04862]
cacnb2a (122824294): voltage-dependent calcium channel beta-2 [K04863]
122826866: voltage-dependent calcium channel beta-4 [K04865]
cacnb4a (122840435): voltage-dependent calcium channel beta-4 [K04865]
cacng2a (122822629): voltage-dependent calcium channel gamma-2 [K04867]
122830330: voltage-dependent calcium channel gamma-2 [K04867]
cacng3b (122822280): voltage-dependent calcium channel gamma-3 [K04868]
cacng3a (122829861): voltage-dependent calcium channel gamma-3 [K04868]
cacng6b (122830518): voltage-dependent calcium channel gamma-6 [K04871]
122843770: voltage-dependent calcium channel gamma-6 [K04871]
cacng7b (122830521): voltage-dependent calcium channel gamma-7 [K04872]
cacng7a (122843511): voltage-dependent calcium channel gamma-7 [K04872]
cacng8b (122830520): voltage-dependent calcium channel gamma-8 [K04873]
122843551: voltage-dependent calcium channel gamma-8 [K04873]
erbb2 (122823551): receptor tyrosine-protein kinase erbB-2 [K05083; EC 2.7.10.1]
erbb3b (122828517): receptor tyrosine-protein kinase erbB-3b isoform X1 [K05084; EC 2.7.10.1]
122834715: receptor tyrosine-protein kinase erbB-3-like [K05084; EC 2.7.10.1]
122826847: receptor tyrosine-protein kinase erbB-4-like isoform X1 [K05085; EC 2.7.10.1]
122839361: receptor tyrosine-protein kinase erbB-4-like isoform X1 [K05085; EC 2.7.10.1]
122822814: insulin-like growth factor 1 receptor [K05087; EC 2.7.10.1]
igf1ra (122835010): insulin-like growth factor 1a receptor [K05087; EC 2.7.10.1]
pdgfrb (122837604): platelet-derived growth factor receptor beta isoform X1 [K05089; EC 2.7.10.1]
122844817: platelet-derived growth factor receptor beta-like [K05089; EC 2.7.10.1]
csf1ra (122837605): macrophage colony-stimulating factor 1 receptor [K05090; EC 2.7.10.1]
csf1rb (122844818): macrophage colony-stimulating factor 1 receptor 2 isoform X1 [K05090; EC 2.7.10.1]
kitb (122829997): KIT proto-oncogene, receptor tyrosine kinase b isoform X1 [K05091; EC 2.7.10.1]
kita (122838006): mast/stem cell growth factor receptor kita isoform X1 [K05091; EC 2.7.10.1]
flt3 (122824131): receptor-type tyrosine-protein kinase FLT3 [K05092; EC 2.7.10.1]
122824133: receptor-type tyrosine-protein kinase FLT3-like [K05092; EC 2.7.10.1]
si:ch211-167j9.5 (122833118): tyrosine kinase receptor Cad96Ca [K05093; EC 2.7.10.1]
fgfr2 (122842287): fibroblast growth factor receptor 2 isoform X1 [K05093; EC 2.7.10.1]
fgfr3 (122846087): fibroblast growth factor receptor 3 isoform X1 [K05094; EC 2.7.10.1]
fgfr4 (122844756): fibroblast growth factor receptor 4 isoform X1 [K05095; EC 2.7.10.1]
flt1 (122824253): vascular endothelial growth factor receptor 1 [K05096; EC 2.7.10.1]
kdrl (122837171): vascular endothelial growth factor receptor kdr-like isoform X1 [K05096; EC 2.7.10.1]
flt4 (122836737): vascular endothelial growth factor receptor 3 isoform X1 [K05097; EC 2.7.10.1]
kdr (122838442): vascular endothelial growth factor receptor 2 isoform X1 [K05098; EC 2.7.10.1]
met (122836079): hepatocyte growth factor receptor [K05099; EC 2.7.10.1]
epha2b (122830682): LOW QUALITY PROTEIN: ephrin type-A receptor 2 [K05103; EC 2.7.10.1]
epha2a (122833585): ephrin type-A receptor 2a [K05103; EC 2.7.10.1]
ret (122842268): proto-oncogene tyrosine-protein kinase receptor Ret isoform X1 [K05126; EC 2.7.10.1]
vegfab (122825138): vascular endothelial growth factor A [K05448]
vegfba (122836987): vascular endothelial growth factor A [K05448]
vegfd (122821442): vascular endothelial growth factor C/D [K05449]
122826935: vascular endothelial growth factor C/D [K05449]
vegfc (122829442): vascular endothelial growth factor C/D [K05449]
pdgfd (122832700): platelet-derived growth factor D isoform X1 [K05450]
pdgfc (122837108): platelet-derived growth factor C [K05450]
gdnfa (122819354): glial cell derived neurotrophic factor [K05452]
122828144: glial cell derived neurotrophic factor [K05452]
igf1 (122826246): insulin-like growth factor 1 [K05459]
igf3 (122847244): insulin-like growth factor 1 [K05459]
hgfa (122826592): hepatocyte growth factor [K05460]
hgfb (122835771): hepatocyte growth factor [K05460]
122826568: KIT ligand [K05461]
kitlga (122835175): KIT ligand [K05461]
efna5b (122827686): ephrin-A [K05462]
si:dkey-246i14.3 (122830938): ephrin-A [K05462]
efna3b (122830941): ephrin-A [K05462]
efna1b (122830942): ephrin-A [K05462]
122838549: ephrin-A [K05462]
efna1a (122843071): ephrin-A [K05462]
efna3a (122843092): ephrin-A [K05462]
efna2a (122845778): ephrin-A [K05462]
122846979: ephrin-A [K05462]
angpt4 (122834562): angiopoietin 1 [K05465]
angpt1 (122844257): angiopoietin 1 [K05465]
angpt2a (122842300): angiopoietin 2 [K05466]
angpt2b (122843727): angiopoietin 2 [K05466]
cdc25b (122846105): M-phase inducer phosphatase 2 isoform X1 [K05866; EC 3.1.3.48]
122842443: calcineurin subunit B type 1 [K06268]
ikbkb (122826476): inhibitor of nuclear factor kappa-B kinase subunit beta [K07209; EC 2.7.11.10]
ikbkg (122836700): NF-kappa-B essential modulator isoform X1 [K07210]
zgc:55558 (122822359): GTPase KRas [K07827]
kras (122836263): GTPase KRas isoform X1 [K07827]
rras (122821253): ras-related protein R-Ras [K07830]
rras2 (122821717): ras-related protein R-Ras2 [K07830]
mrasa (122839538): ras-related protein M-Ras [K07831]
122826820: ras-related protein Rap-1b [K07836]
rac2 (122830335): ras-related C3 botulinum toxin substrate 2 [K07860]
rac3b (122822891): ras-related C3 botulinum toxin substrate 3b isoform X1 [K07861]
rapgef2b (122836816): Rap guanine nucleotide exchange factor 2 [K08018]
nf1a (122832535): neurofibromin 1 [K08052]
rasa2 (122832154): Ras GTPase-activating protein 2 [K08053]
tgfa (122833553): transforming growth factor, alpha [K08774]
araf (122827739): serine/threonine-protein kinase A-Raf [K08845; EC 2.7.11.1]
relb (122833266): transcription factor RelB isoform X1 [K09253]
122828663: epiregulin [K09784]
rasgrf2a (122819335): Ras-specific guanine nucleotide-releasing factor 2 [K12326]
rasgrf2b (122826885): Ras-specific guanine nucleotide-releasing factor 2 [K12326]
122820515: RAS guanyl-releasing protein 2 [K12361]
rasgrp3 (122842590): RAS guanyl-releasing protein 3 [K12362]
tgfb1a (122832892): transforming growth factor beta-1 [K13375]
tgfb5 (122836982): transforming growth factor beta-2 [K13376]
122825468: transforming growth factor beta-3 [K13377]
tgfb3 (122845873): transforming growth factor beta-3 [K13377]
igf2b (122835000): insulin-like growth factor 2 [K13769]
122821315: cytosolic phospholipase A2 gamma-like isoform X1 [K16342; EC 3.1.1.4]
pla2g4ab (122838744): cytosolic phospholipase A2 [K16342; EC 3.1.1.4]
rps6ka4 (122844334): ribosomal protein S6 kinase alpha-4 isoform X1 [K16510; EC 2.7.11.1]
pgfa (122824984): placenta growth factor [K16859]
pgfb (122846480): placenta growth factor [K16859]
nfatc3a (122825085): nuclear factor of activated T-cells, cytoplasmic 3 isoform X1 [K17333]
122835198: nuclear factor of activated T-cells, cytoplasmic 3-like [K17333]
pdgfba (122830307): bromodomain-containing protein DDB_G0280777 isoform X1 [K17386]
map3k21 (122842097): mitogen-activated protein kinase kinase kinase 21 [K17534; EC 2.7.11.25]
122821352: dual specificity protein phosphatase 3-like [K17614; EC 3.1.3.16, 3.1.3.48]
dusp3a (122823439): dual specificity protein phosphatase 3 [K17614; EC 3.1.3.16, 3.1.3.48]
122835768: tyrosine-protein phosphatase non-receptor type 5-like [K18018; EC 3.1.3.48]
122836170: tyrosine-protein phosphatase non-receptor type 7-like [K18019; EC 3.1.3.48]
122844537: LOW QUALITY PROTEIN: fibroblast growth factor 1-like [K18496]
fgf2 (122836704): fibroblast growth factor 2 [K18497]
prkcbb (122822281): protein kinase C beta type isoform X1 [K19662; EC 2.7.11.13]
122829859: protein kinase C beta type-like isoform X1 [K19662; EC 2.7.11.13]
prkcg (122830524): protein kinase C gamma type isoform X1 [K19663; EC 2.7.11.13]
dusp10 (122825732): dual specificity protein phosphatase 10 [K20216; EC 3.1.3.16, 3.1.3.48]
dusp1 (122837415): dual specificity protein phosphatase 1 [K21278; EC 3.1.3.16, 3.1.3.48]
dusp6 (122835177): dual specificity protein phosphatase 6 [K21946; EC 3.1.3.16, 3.1.3.48]
fgf23 (122826210): fibroblast growth factor 23 [K22428]
122835106: fibroblast growth factor 23 [K22428]
fgf21 (122823611): fibroblast growth factor 21 [K22429]
fgf19 (122845598): fibroblast growth factor 19 [K22603]
122841573: neurturin [K25414]
122840534: artemin [K25415]
122830432: persephin [K25416]

The pathway described above: MAPK signaling pathway - Gambusia affinis (western mosquitofish)
KEGG pathway gaf04010
Class: Environmental Information Processing > Signal transduction
